Organism: Janthinobacterium violaceinigrum. Proteins placed by automatic annotation (unreviewed entries).

Other members. Genes: lspA (GCN75_26525, A0A6I1HXC5)

Pathway: lipoprotein biosynthesis (signal peptide cleavage) (protein modification) in Janthinobacterium violaceinigrum.
